A KEGG organism pathway
Organism: Vibrio metoecus (Prokaryotes > Bacteria > other Gammaproteobacteria > Vibrio)
Genes are placed on KEGG's reference pathway by orthology. The organism may not use every step.

## Reactions
Malonyl-CoA + Acyl-carrier protein => Malonyl-[acyl-carrier protein]. Malonyl-CoA + Acyl-carrier protein <=> CoA + Malonyl-[acyl-carrier protein] (R01626, EC 2.3.1.39). Catalysed by [acyl-carrier-protein] S-malonyltransferase: fabD (QYQ96_04320).
Apo-[acyl-carrier protein] => Acyl-carrier protein. CoA + Apo-[acyl-carrier protein] <=> Adenosine 3',5'-bisphosphate + Acyl-carrier protein (R01625, EC 2.7.8.7). Catalysed by holo-[acyl-carrier protein] synthase: acpS (QYQ96_02200).

## Other genes on the map
acpP (QYQ96_04330): acyl carrier protein [K02078]
QYQ96_13375: acyl carrier protein [K02078]
QYQ96_13380: phosphopantetheine-binding protein [K02078]

Name of this pathway: Mycolic acid biosynthesis - Vibrio metoecus
KEGG pathway vmt00074
Class: Metabolism > Lipid metabolism

Mycolic acids are alpha-alkyl, beta-hydroxy long-chain fatty acids, which are essential components of the cell walls of mycobacteria and related bacteria such as Nocardia and Rhodococcus. The structures of mycolic acids are composed of a meromycolic chain and an alpha-branch. Functional groups and carbon chain lengths vary depending on the genus, species and strain levels of bacteria. Corynebacteria also synthesize mycolic acids, called corynomycolic acids, which are shorter and less modified than mycobacterial mycolic acids. In mycobacteria, the biosynthetic pathway starts with de novo synthesis and elongation of fatty acids by FAS I and FAS II, respectively. FAS II products undergo further elongation, desaturation and modification to produce meromycolic acids, while carboxylation of very-long-chain acyl-CoA further elongated by FAS I yields carboxyacyl-CoA (alpha-branch). Mycolic beta-ketoester formed by condensation of the activated meromycolic chain and the carboxylated acyl chain, upon reduction, leads to the mature mycolate, TMM (trehalose monomycolate). Mycolyltransferase (Ag85) then catalyzes the transfer of a mycolate from TMM to the cell wall arabinogalactan and to other TMMs to form mAGP and TDM (trehalose dimycolate), respectively.
